Organism: Punica granatum
Source: MapMan bin assignment (PLAZA 5.0)

Genes assigned to this bin (2):
- PGR044G1173
- PGR044G2644

MapMan bin: Phytohormone action > auxin > perception and signal transduction > signal mediator (ARF7/ARF19)
Identifier: 11.2.2.4
Parent bin: Phytohormone action > auxin > perception and signal transduction
